AMP biosynthesis via salvage pathway in Hyphococcus luteus

Class: Purine metabolism. Proteins placed by automatic annotation (unreviewed entries).

Sub-pathway: AMP from ADP
Step 1 of 1: adenylate kinase (EC 2.7.4.3). Genes: adk (CW354_20940, A0A2S7JYT0)
  AMP + ATP = 2 ADP [RHEA:12973]

Sub-pathway: AMP from adenine
Step 1 of 1: adenine phosphoribosyltransferase (EC 2.4.2.7). Genes: apt (CW354_15270, A0A2S7K313)
  AMP + diphosphate = 5-phospho-alpha-D-ribose 1-diphosphate + adenine [RHEA:16609]
